Inorganic nutrients metabolism

Organism: Jatropha curcas
Source: Plant Reactome R-JCU-5368291; GO: metabolic process (GO:0008152)

Inferred computationally, by protein orthology, from the curated rice pathway; names of forms and residue numbers follow that pathway's proteins.

Part of: Metabolism and regulation
Sub-pathways:
- Ammonia assimilation cycle
- Cyanate degradation
- Nitrate assimilation
- Sulfate activation for sulfonation
- Response to iron deficiency

Participating genes (sub-pathways included) (28): JcCA0009632.10, JcCA0077901.10, JcCA0127891.20, JcCA0134361.10, JcCA0136421.10, JcCA0151501.10, JcCA0199501.10, JcCA0200941.10, JcCA0255951.10, JcCA0264101.20, JcCA0273051.10, JcCA0302331.10, JcCA0310301.10, JcCA0313021.10, JcCA0313731.10, JcCB0004891.30, JcCB0036391.10, JcCB0045441.20, JcCB0053231.10, JcCB0060681.10, JcCB0099951.10, JcCB0237901.10, JcCB0279111.10, JcCB0337211.10, JcCB0371021.10, JcCB0471671.10, JcCB0772731.10, JcPR04G356P.10